Organism: Aptenodytes forsteri. Proteins placed by automatic annotation (unreviewed entries).

Other members. Genes: AS27_06348 (A0A087R2B9), AS27_08996 (A0A087R3G9)

Pathway: phosphatidylethanolamine biosynthesis (phospholipid metabolism) in Aptenodytes forsteri.
